Pathway: Benzoate degradation - Novosphingobium rhizosphaerae
KEGG pathway nrz00362
Organism: Novosphingobium rhizosphaerae (Prokaryotes > Bacteria > Alphaproteobacteria > Novosphingobium)
Genes are placed on KEGG's reference pathway by orthology. The organism may not use every step.
Only part of this genome's gene assignments is listed here.
Class: Metabolism > Xenobiotics biodegradation and metabolism

[Reactions]
- 4-Hydroxybenzoate <=> 3,4-Dihydroxybenzoate. 4-Hydroxybenzoate + Oxygen + NADPH + H+ <=> 3,4-Dihydroxybenzoate + NADP+ + H2O (R01298, EC 1.14.13.2). Catalysed by p-hydroxybenzoate 3-monooxygenase: pobA (R9J51_10610).
